Organism: Sphagnum fallax
Source: SfallaxCyc enzyme list, placed on PMN pathways by enzyme name (computationally predicted pathway/genome database)

Reaction steps:
1. ATP + CMP <=> ADP + CDP (EC 2.7.4.14, 2.7.4.25)
   enzyme: CMP kinase, encoded by Sphfalx01G071900, Sphfalx08G116900, Sphfalx08G133500, Sphfalx09G005400
2. ATP + CDP => ADP + CTP (EC 2.7.4.6)
   no enzyme is linked to this step in the database

Genes (4): Sphfalx01G071900, Sphfalx08G116900, Sphfalx08G133500, Sphfalx09G005400

This is the pathway CMP phosphorylation

Identifier: PWY-7205
Pathway class: Pyrimidine Nucleotide Salvage
Part of: superpathway of pyrimidine ribonucleosides salvage
Linked pathways: CMP -> pyrimidine ribonucleosides salvage I
Evidence in the reference record: experimental
